IMP biosynthesis via de novo pathway in Aotus nancymaae

Class: Purine metabolism. Proteins placed by automatic annotation (unreviewed entries).

Sub-pathway: 5-amino-1-(5-phospho-D-ribosyl)imidazole from N(2)-formyl-N(1)-(5-phospho-D-ribosyl)glycinamide
Step 2 of 2: phosphoribosylformylglycinamidine cyclo-ligase (EC 6.3.3.1); phosphoribosylamine--glycine ligase (EC 6.3.4.13); phosphoribosylglycinamide formyltransferase 1 (EC 2.1.2.2). Genes: ENSANAG00000000266.1 (A0A2K5BUH0)
  2-formamido-N(1)-(5-O-phospho-beta-D-ribosyl)acetamidine + ATP = 5-amino-1-(5-phospho-beta-D-ribosyl)imidazole + ADP + phosphate + H(+) [RHEA:23032]
  5-phospho-beta-D-ribosylamine + glycine + ATP = N(1)-(5-phospho-beta-D-ribosyl)glycinamide + ADP + phosphate + H(+) [RHEA:17453]
  N(1)-(5-phospho-beta-D-ribosyl)glycinamide + (6R)-10-formyltetrahydrofolate = N(2)-formyl-N(1)-(5-phospho-beta-D-ribosyl)glycinamide + (6S)-5,6,7,8-tetrahydrofolate + H(+) [RHEA:15053]

Sub-pathway: 5-amino-1-(5-phospho-D-ribosyl)imidazole-4-carboxamide from 5-amino-1-(5-phospho-D-ribosyl)imidazole-4-carboxylate
Step 1 of 2: phosphoribosylaminoimidazolesuccinocarboxamide synthase (EC 6.3.2.6); phosphoribosylaminoimidazole carboxylase (EC 4.1.1.21). Genes: ENSANAG00000024043.1 (A0A2K5CU67)
  5-amino-1-(5-phospho-D-ribosyl)imidazole-4-carboxylate + L-aspartate + ATP = (2S)-2-[5-amino-1-(5-phospho-beta-D-ribosyl)imidazole-4-carboxamido]succinate + ADP + phosphate + 2 H(+) [RHEA:22628]
  5-amino-1-(5-phospho-D-ribosyl)imidazole-4-carboxylate + H(+) = 5-amino-1-(5-phospho-beta-D-ribosyl)imidazole + CO2 [RHEA:10792]
Step 2 of 2: adenylosuccinate lyase (EC 4.3.2.2). Genes: ENSANAG00000032365.1 (A0A2K5E8G2)
  N(6)-(1,2-dicarboxyethyl)-AMP = fumarate + AMP [RHEA:16853]
  (2S)-2-[5-amino-1-(5-phospho-beta-D-ribosyl)imidazole-4-carboxamido]succinate = 5-amino-1-(5-phospho-beta-D-ribosyl)imidazole-4-carboxamide + fumarate [RHEA:23920]

Sub-pathway: IMP from 5-formamido-1-(5-phospho-D-ribosyl)imidazole-4-carboxamide
Step 1 of 1: IMP cyclohydrolase (EC 3.5.4.10); phosphoribosylaminoimidazolecarboxamide formyltransferase (EC 2.1.2.3). Genes: ENSANAG00000020375.1 (A0A2K5C7X0), ENSANAG00000029659.1 (A0A2K5DS88), ENSANAG00000037314.1 (A0A2K5F338)
  IMP + H2O = 5-formamido-1-(5-phospho-D-ribosyl)imidazole-4-carboxamide [RHEA:18445]
  (6R)-10-formyltetrahydrofolate + 5-amino-1-(5-phospho-beta-D-ribosyl)imidazole-4-carboxamide = 5-formamido-1-(5-phospho-D-ribosyl)imidazole-4-carboxamide + (6S)-5,6,7,8-tetrahydrofolate [RHEA:22192]
  10-formyldihydrofolate + 5-amino-1-(5-phospho-beta-D-ribosyl)imidazole-4-carboxamide = 5-formamido-1-(5-phospho-D-ribosyl)imidazole-4-carboxamide + 7,8-dihydrofolate [RHEA:59144]

Sub-pathway: N(1)-(5-phospho-D-ribosyl)glycinamide from 5-phospho-alpha-D-ribose 1-diphosphate
Step 1 of 2: amidophosphoribosyltransferase (EC 2.4.2.14). Genes: ENSANAG00000031138.1 (A0A2K5E0X3)
  5-phospho-beta-D-ribosylamine + L-glutamate + diphosphate = 5-phospho-alpha-D-ribose 1-diphosphate + L-glutamine + H2O [RHEA:14905]

Not placed at a step:
Other members. Genes: PFAS (A0A2K5E6S8)
